Pathway: Glycine, serine and threonine metabolism - Comamonas flocculans
KEGG pathway cof00260
Organism: Comamonas flocculans (Prokaryotes > Bacteria > Betaproteobacteria > Comamonas)
Genes are placed on KEGG's reference pathway by orthology. The organism may not use every step.
Class: Metabolism > Amino acid metabolism

Serine is derived from 3-phospho-D-glycerate, an intermediate of glycolysis, and glycine is derived from serine. Threonine is an essential amino acid, which animals cannot synthesize. In bacteria and plants, threonine is derived from aspartate.

Threonine biosynthesis, aspartate => homoserine => threonine (module M00018, complete in this genome):
1) L-Aspartate => 4-Phospho-L-aspartate. ATP + L-Aspartate <=> ADP + 4-Phospho-L-aspartate (R00480, EC 2.7.2.4). Catalysed by aspartate kinase: FOZ74_11085.
2) 4-Phospho-L-aspartate => L-Aspartate 4-semialdehyde. L-Aspartate 4-semialdehyde + Orthophosphate + NADP+ <=> 4-Phospho-L-aspartate + NADPH + H+ (R02291, EC 1.2.1.11). Catalysed by aspartate-semialdehyde dehydrogenase: asd (FOZ74_03395).
3) L-Aspartate 4-semialdehyde <=> L-Homoserine. L-Homoserine + NAD+ <=> L-Aspartate 4-semialdehyde + NADH + H+ (R01773, EC 1.1.1.3). Catalysed by homoserine dehydrogenase: FOZ74_12060. Alternatively: L-Homoserine + NADP+ <=> L-Aspartate 4-semialdehyde + NADPH + H+ (R01775, EC 1.1.1.3). Catalysed by homoserine dehydrogenase: FOZ74_12060.
4) L-Homoserine => O-Phospho-L-homoserine. ATP + L-Homoserine <=> ADP + O-Phospho-L-homoserine (R01771, EC 2.7.1.39). Catalysed by homoserine kinase type II: FOZ74_03870.
5) O-Phospho-L-homoserine => L-Threonine. O-Phospho-L-homoserine + H2O <=> L-Threonine + Orthophosphate (R01466, EC 4.2.3.1). Catalysed by threonine synthase: FOZ74_12075.

Serine biosynthesis, glycerate-3P => serine (module M00020, complete in this genome):
1) 3-Phospho-D-glycerate <=> 3-Phosphonooxypyruvate. 3-Phospho-D-glycerate + NAD+ <=> 3-Phosphonooxypyruvate + NADH + H+ (R01513, EC 1.1.1.95). Catalysed by D-3-phosphoglycerate dehydrogenase / 2-oxoglutarate reductase: FOZ74_01635, serA (FOZ74_14065).
2) 3-Phosphonooxypyruvate <=> O-Phospho-L-serine. O-Phospho-L-serine + 2-Oxoglutarate <=> 3-Phosphonooxypyruvate + L-Glutamate (R04173, EC 2.6.1.52). Catalysed by phosphoserine aminotransferase: serC (FOZ74_00190).
3) O-Phospho-L-serine => L-Serine. O-Phospho-L-serine + H2O <=> L-Serine + Orthophosphate (R00582, EC 3.1.3.3). Catalysed by phosphoserine phosphatase: serB (FOZ74_03145).

Glycine cleavage system (module M00621, complete in this genome):
1) Glycine + Lipoylprotein <=> [Protein]-S8-aminomethyldihydrolipoyllysine + CO2 (R03425, EC 1.4.4.2). Catalysed by glycine cleavage system P protein (glycine dehydrogenase): gcvP (FOZ74_00685).
2) [Protein]-S8-aminomethyldihydrolipoyllysine + Tetrahydrofolate <=> Dihydrolipoylprotein + 5,10-Methylenetetrahydrofolate + Ammonia (R04125, EC 2.1.2.10). Catalysed by glycine cleavage system T protein (aminomethyltransferase): gcvT (FOZ74_00675).
3) Dihydrolipoylprotein => Lipoylprotein. Dihydrolipoylprotein + NAD+ <=> Lipoylprotein + NADH + H+ (R03815, EC 1.8.1.4). Catalysed by dihydrolipoyl dehydrogenase: lpdA (FOZ74_00045), lpdA (FOZ74_09335), lpdA (FOZ74_11355).
4) From the substrate of step 2: Glycine + Tetrahydrofolate => Ammonia + 5,10-Methylenetetrahydrofolate. Glycine + Tetrahydrofolate + NAD+ <=> 5,10-Methylenetetrahydrofolate + Ammonia + CO2 + NADH + H+ (R01221, EC 1.4.1.27). Catalysed by glycine cleavage system P protein (glycine dehydrogenase): gcvP; dihydrolipoyl dehydrogenase: lpdA; glycine cleavage system T protein (aminomethyltransferase): gcvT; glycine cleavage system H protein: gcvH (FOZ74_00680).

Further reactions:
* Glycine <=> L-Serine. 5,10-Methylenetetrahydrofolate + Glycine + H2O <=> Tetrahydrofolate + L-Serine (R00945, EC 2.1.2.1). Catalysed by glycine hydroxymethyltransferase: FOZ74_15345.
* L-Serine => Pyruvate. L-Serine <=> Pyruvate + Ammonia (R00220, EC 4.3.1.19). Catalysed by threonine dehydratase: FOZ74_06900, ilvA (FOZ74_10225).
* Aminoacetone => Methylglyoxal. Aminoacetone + H2O + Oxygen <=> Methylglyoxal + Ammonia + Hydrogen peroxide (R02529, EC 1.4.3.4). Catalysed by monoamine oxidase: FOZ74_12580.
* L-Threonine => 2-Oxobutanoate. L-Threonine <=> 2-Oxobutanoate + Ammonia (R00996, EC 4.3.1.19). Catalysed by threonine dehydratase: FOZ74_06900, ilvA.
* L-Serine => Phosphatidylserine. CDP-diacylglycerol + L-Serine <=> CMP + Phosphatidylserine (R01800, EC 2.7.8.8). Catalysed by CDP-diacylglycerol---serine O-phosphatidyltransferase: pssA (FOZ74_02100).
* L-Serine => L-Tryptophan. L-Serine + Indoleglycerol phosphate <=> L-Tryptophan + D-Glyceraldehyde 3-phosphate + H2O (R02722, EC 4.2.1.20). Catalysed by tryptophan synthase alpha chain: FOZ74_03420; tryptophan synthase beta chain: trpB (FOZ74_03415), trpB (FOZ74_14950).
* D-Glycerate <=> Hydroxypyruvate. D-Glycerate + NAD+ <=> Hydroxypyruvate + NADH + H+ (R01388, EC 1.1.1.81). Catalysed by glyoxylate/hydroxypyruvate/2-ketogluconate reductase: FOZ74_03185; glyoxylate/hydroxypyruvate reductase: FOZ74_04770.
* D-Glycerate <=> Hydroxypyruvate. D-Glycerate + NADP+ <=> Hydroxypyruvate + NADPH + H+ (R01392, EC 1.1.1.79, 1.1.1.81). Catalysed by glyoxylate/hydroxypyruvate/2-ketogluconate reductase: FOZ74_03185; glyoxylate/hydroxypyruvate reductase: FOZ74_04770.
* D-Glycerate => 2-Phospho-D-glycerate. D-Glycerate + ATP <=> 2-Phospho-D-glycerate + ADP (R08572, EC 2.7.1.165). Catalysed by glycerate 2-kinase: FOZ74_12610.
* 2-Phospho-D-glycerate <=> 3-Phospho-D-glycerate (R01518, EC 5.4.2.11). Catalysed by 2,3-bisphosphoglycerate-dependent phosphoglycerate mutase: gpmA (FOZ74_11740); 2,3-bisphosphoglycerate-dependent phosphoglycerate mutase: FOZ74_05635.

Modules complete in this genome:
* Serine biosynthesis, glycerate-3P => serine (M00020)
* Threonine biosynthesis, aspartate => homoserine => threonine (M00018)
* Glycine cleavage system (M00621)
